Organism: Oryza sativa ssp. indica
Source: MapMan bin assignment (PLAZA 5.0)

Genes assigned to this bin (1):
- OsR498G0305070200.01

MapMan bin: Chromatin organisation > nucleosome remodeling > ALC1 chromatin remodeling complex > ATPase component ALC1
Identifier: 12.4.5.1
Parent bin: Chromatin organisation > nucleosome remodeling > ALC1 chromatin remodeling complex
